Protein lipoylation via endogenous pathway in Cupriavidus plantarum

Class: Protein modification. Proteins placed by automatic annotation (unreviewed entries).

Sub-pathway: protein N(6)-(lipoyl)lysine from octanoyl-[acyl-carrier-protein]
Step 1 of 2: lipoyl(octanoyl) transferase (EC 2.3.1.181). Genes: lipB (C7419_1012761, A0A316F5V8)
  octanoyl-[ACP] + L-lysyl-[protein] = N(6)-octanoyl-L-lysyl-[protein] + holo-[ACP] + H(+) [RHEA:17665]
Step 2 of 2: lipoyl synthase (EC 2.8.1.8). Genes: lipA (C7419_1012760, A0A316F4V8)
  [[Fe-S] cluster scaffold protein carrying a second [4Fe-4S](2+) cluster] + N(6)-octanoyl-L-lysyl-[protein] + 2 oxidized [2Fe-2S]-[ferredoxin] + 2 S-adenosyl-L-methionine + 4 H(+) = [[Fe-S] cluster scaffold protein] + N(6)-[(R)-dihydrolipoyl]-L-lysyl-[protein] + 4 Fe(3+) + 2 hydrogen sulfide + 2 5'-deoxyadenosine + 2 L-methionine + 2 reduced [2Fe-2S]-[ferredoxin] [RHEA:16585]
